Organism: Zostera marina
Source: MapMan bin assignment (PLAZA 5.0)

Genes assigned to this bin (1):
- Zosma06g26850

MapMan bin: Multi-process regulation > Programmed Cell Death (PCD) system > PCD suppressor (BI-1)
Identifier: 27.2.3
Parent bin: Multi-process regulation > Programmed Cell Death (PCD) system
